Lanosterol biosynthesis in Linderina pennispora

Class: Terpene metabolism. Proteins placed by automatic annotation (unreviewed entries).

Sub-pathway: lanosterol from farnesyl diphosphate
Step 1 of 3: squalene synthase (EC 2.5.1.21). Genes: DL89DRAFT_275368 (A0A1Y1W3Y4)
  2 (2E,6E)-farnesyl diphosphate + NADH + H(+) = squalene + 2 diphosphate + NAD(+) [RHEA:32299]
  2 (2E,6E)-farnesyl diphosphate + NADPH + H(+) = squalene + 2 diphosphate + NADP(+) [RHEA:32295]
Step 2 of 3: squalene monooxygenase (EC 1.14.14.17). Genes: DL89DRAFT_264787 (A0A1Y1WP09)
  squalene + reduced [NADPH--hemoprotein reductase] + O2 = (S)-2,3-epoxysqualene + oxidized [NADPH--hemoprotein reductase] + H2O + H(+) [RHEA:25282]
